CDP-diacylglycerol biosynthesis in Lampropedia cohaerens

Class: Phospholipid metabolism. Proteins placed by automatic annotation (unreviewed entries).

Sub-pathway: CDP-diacylglycerol from sn-glycerol 3-phosphate
Step 3 of 3: phosphatidate cytidylyltransferase (EC 2.7.7.41). Genes: AAV94_14105 (A0A0U1PWG4)
  a 1,2-diacyl-sn-glycero-3-phosphate + CTP + H(+) = a CDP-1,2-diacyl-sn-glycerol + diphosphate [RHEA:16229]
